EMBL GEMs Actinoplanes derwentensis DSM 43941: Glycolysis / Gluconeogenesis
Organism: Actinoplanes derwentensis DSM 43941
21 reactions and 40 genes.
The model file names no subsystems; reactions are grouped by the subsystem or pathway that their identifiers have in BiGG, VMH, KEGG or MetaCyc, so a group may be only a fragment of its pathway.

1. Alcohol dehydrogenase (ethanol, NADP) (ALCD2y), EC 1.1.1.1, 1.1.1.184, 1.1.1.2
   Ethanol + Nicotinamide adenine dinucleotide phosphate <-> Acetaldehyde + H+ + Nicotinamide adenine dinucleotide phosphate - reduced  (cytosol)
   Genes: WP_092546064.1 or WP_092557076.1

2. Enolase (ENO), EC 4.2.1.11
   D-Glycerate 2-phosphate <-> H2O + Phosphoenolpyruvate  (cytosol)
   Genes: WP_092543212.1 or WP_092548441.1

3. Pyruvate kinase (PYK), EC 2.7.1.40
   ADP + H+ + Phosphoenolpyruvate -> ATP + Pyruvate  (cytosol)
   Genes: WP_092546841.1 or WP_092547089.1

4. Phosphoenolpyruvate synthase (PPS), EC 2.7.9.2
   ATP + H2O + Pyruvate -> AMP + 2 H+ + Phosphoenolpyruvate + Phosphate  (cytosol)
   Genes: WP_092544957.1

5. Glycine-cleavage complex (GCCc), EC 1.8.1.4
   Nicotinamide adenine dinucleotide + Dihydrolipolprotein -> H+ + Nicotinamide adenine dinucleotide - reduced + Lipoylprotein  (cytosol)
   Genes: WP_092557624.1 or (WP_092552482.1 and WP_092557955.1)

6. Hexokinase (D-glucose:ATP) (HEX1), EC 2.7.1.2
   ATP + D-Glucose -> ADP + D-Glucose 6-phosphate + H+  (cytosol)
   Genes: WP_092544222.1 or WP_092545554.1 or WP_092546955.1 or WP_092551809.1

7. Glucose-6-phosphate isomerase (PGI), EC 5.3.1.9
   D-Glucose 6-phosphate <-> D-Fructose 6-phosphate  (cytosol)
   Genes: WP_092541067.1

8. Phosphofructokinase (PFK), EC 2.7.1.11
   ATP + D-Fructose 6-phosphate -> ADP + D-Fructose 1,6-bisphosphate + H+  (cytosol)
   Genes: WP_092557646.1 or (WP_092546941.1 and WP_092557646.1)

9. Fructose-bisphosphate aldolase (FBA), EC 4.1.2.13
   D-Fructose 1,6-bisphosphate <-> Dihydroxyacetone phosphate + Glyceraldehyde 3-phosphate  (cytosol)
   Genes: WP_092545626.1 or WP_092547172.1 or WP_092549966.1

10. Triose-phosphate isomerase (TPI), EC 5.3.1.1
   Dihydroxyacetone phosphate <-> Glyceraldehyde 3-phosphate  (cytosol)
   Genes: WP_092546800.1

11. Glyceraldehyde-3-phosphate dehydrogenase (GAPD), EC 1.2.1.59
   Glyceraldehyde 3-phosphate + Nicotinamide adenine dinucleotide + Phosphate <-> 3-Phospho-D-glyceroyl phosphate + H+ + Nicotinamide adenine dinucleotide - reduced  (cytosol)
   Genes: WP_092540548.1 or WP_092546802.1 or WP_092547064.1

12. Phosphoglycerate kinase (PGK), EC 2.7.2.3
   3-Phospho-D-glycerate + ATP <-> 3-Phospho-D-glyceroyl phosphate + ADP  (cytosol)
   Genes: WP_092546801.1

13. Fructose-bisphosphatase (FBP), EC 3.1.3.11
   D-Fructose 1,6-bisphosphate + H2O -> D-Fructose 6-phosphate + Phosphate  (cytosol)
   Genes: WP_092552544.1 or WP_092552851.1

14. PEPCK re (PEPCK_re), EC 4.1.1.32
   GTP + Oxaloacetate -> CO2 + GDP + Phosphoenolpyruvate  (cytosol)
   Genes: WP_092552526.1

15. Phosphoglycerate mutase (PGM), EC 5.4.2.12
   D-Glycerate 2-phosphate <-> 3-Phospho-D-glycerate  (cytosol)
   Genes: WP_092546918.1 or WP_092547068.1 or WP_092547371.1 or WP_092549720.1 or WP_092552098.1

16. 1,4-alpha-glucan branching enzyme (glycogen -> bglycogen) (GLBRAN2), EC 2.4.1.18
   Glycogen -> Branching glycogen  (cytosol)
   Genes: WP_092556380.1

17. Glycogen phosphorylase (GLCP2), EC 2.4.1.1
   Branching glycogen + Phosphate -> D-Glucose 1-phosphate  (cytosol)
   Genes: WP_092554354.1

18. Glucose-1-phosphate adenylyltransferase (GLGC), EC 2.7.7.27
   ATP + D-Glucose 1-phosphate + H+ -> ADPglucose + Diphosphate  (cytosol)
   Genes: WP_092540962.1 or WP_092552268.1

19. Glycogen synthase (ADPGlc) (GLCS1), EC 2.4.1.21
   ADPglucose -> ADP + Glycogen + H+  (cytosol)
   Genes: WP_092546617.1

20. Glycogen phosphorylase (GLCP)
   Glycogen + Phosphate -> D-Glucose 1-phosphate  (cytosol)
   Genes: WP_092554354.1 or WP_092556380.1

21. Glycogen debranching enzyme (bglycogen -> glycogen) (GLDBRAN2), EC 2.4.1.18
   Branching glycogen -> Glycogen  (cytosol)
   Genes: WP_092554911.1 or WP_092556495.1

Genes: WP_092546064.1, WP_092557076.1, WP_092543212.1, WP_092548441.1, WP_092545626.1, WP_092547172.1, WP_092549966.1, WP_092552544.1, WP_092552851.1, WP_092540548.1, WP_092546802.1, WP_092547064.1, WP_092557624.1, WP_092552482.1, WP_092557955.1, WP_092556380.1, WP_092554354.1, WP_092546617.1, WP_092554911.1, WP_092556495.1, WP_092540962.1, WP_092552268.1, WP_092544222.1, WP_092545554.1, WP_092546955.1, WP_092551809.1, WP_092552526.1, WP_092557646.1, WP_092546941.1, WP_092541067.1, WP_092546801.1, WP_092546918.1, WP_092547068.1, WP_092547371.1, WP_092549720.1, WP_092552098.1, WP_092544957.1, WP_092546841.1, WP_092547089.1, WP_092546800.1